# Staphylococcus aureus AR466

Carbohydrate-active enzymes of this genome, by CAZy family (locus or protein name [GenBank protein]).
Taxonomy ID: 1280
Lineage: cellular organisms; Bacteria; Bacillati; Bacillota; Bacilli; Caryophanales; Staphylococcaceae; Staphylococcus
Glycoside Hydrolases (GH) in 14 proteins; GlycosylTransferases (GT) in 21 proteins; Polysaccharide Lyases (PL) in 1 proteins; Carbohydrate Esterases (CE) in 2 proteins; Carbohydrate-Binding Modules (CBM) in 5 proteins

GH1 (2): CSC51_0671 (BglA) [AWE56200.1]; CSC51_2576 (LacG) [AWE57324.1]
GH13 (2): CSC51_0865 (TreC) [AWE56046.1]; CSC51_1890 (MalA) [AWE56776.1]
GH32 (1): CSC51_2414 [AWE56138.1]
GH73 (5): CSC51_0341 [AWE55772.1]; CSC51_0010 [AWE56122.1]; CSC51_1359 (AtL) [AWE56385.1]; CSC51_2141 [AWE55189.1]; CSC51_1486 [AWE56481.1]
GH170 (1): CSC51_0599 [AWE56074.1]
GHnc (3): CSC51_2475 [AWE55263.1]; CSC51_2348 [AWE55099.1]; CSC51_0262 [AWE55499.1]
GT2 (5): CSC51_0364 (PgaC) [AWE55017.1]; CSC51_0256 (CrtQ) [AWE55492.1]; CSC51_0663 [AWE55336.1]; CSC51_1114 [AWE56978.1]; CSC51_1050 [AWE55744.1]
GT4 (7): CSC51_1843 (BshA) (fragment) [AWE57562.1]; CSC51_0570 [AWE56304.1]; CSC51_2592 [AWE56018.1]; CSC51_0977 [AWE55751.1]; CSC51_0541 [AWE55015.1]; CSC51_0976 [AWE55000.1]; CSC51_0345 (GtfA) [AWE57429.1]
GT8 (1): CSC51_0344 (GtfB) [AWE55276.1]
GT26 (1): CSC51_1046 [AWE55853.1]
GT28 (2): CSC51_1804 (MurG) [AWE55980.1]; CSC51_1324 (UgtP) [AWE56559.1]
GT51 (3): CSC51_2266 (MgT) [AWE57430.1]; CSC51_2097 [AWE57006.1]; CSC51_1835 [AWE56761.1]
GT119 (2): CSC51_1418 [AWE56985.1]; CSC51_2464 [AWE55940.1]
PL8 (1): CSC51_2587 [AWE55875.1]
CE4 (1): CSC51_0366 (IcaB) [AWE57383.1]
CE9 (1): CSC51_1111 (NagA) [AWE57495.1]
CBM50 (3): CSC51_1163 [AWE56319.1]; CSC51_1612 [AWE56019.1]; CSC51_1865 (EbpS) [AWE55389.1]
CBM50+CBM50 (1): CSC51_1075 [AWE55204.1]
CBM50+CBM50+CBM50 (1): CSC51_0854 [AWE56956.1]